# Bacterial chemotaxis - Gloeobacter morelensis
KEGG pathway gml02030
Organism: Gloeobacter morelensis (Prokaryotes > Bacteria > Cyanobacteriota > Gloeobacter)
Projected from a reference pathway through KEGG orthologs, so not all of it need apply to this organism.
Class: Cellular Processes > Cell motility

Interactions and regulation (reference wiring, genes placed by orthology):
  D-Ribose activates ISF26_00695 [rbsB].

Genes:
  ISF26_00695: substrate-binding domain-containing protein [K10439]
  ISF26_12640: protein-glutamate O-methyltransferase CheR [K00575; EC 2.1.1.80]
